Gut microbiome atlas model msp_0855: Peptidoglycan biosynthesis
Organism: unclassified Oscillospiraceae (metagenomic species pangenome msp_0855)
10 reactions.
The model file names no subsystems; reactions are grouped by the subsystem or pathway that their identifiers have in BiGG, VMH, KEGG or MetaCyc, so a group may be only a fragment of its pathway.

1. UDP-N-acetylmuramoyl-L-alanyl-D-glutamyl-L-lysine:alanyl-D-alanine, EC 6.3.2.10
   ATP + Ala-Ala + UDP-N-acetylmuramoyl-L-alanyl-D-glutamyl-L-lysine → ADP + Phosphate + H+ + UDP-N-acetylmuramoyl-L-alanyl-D-glutamyl-L-lysyl-D-alanyl-D-alanine  (cytosol)

2. UDP-N-acetylmuramoyl-L-alanyl-D-glutamyl-L-lysine:alanyl-D-alanine, EC 6.3.2.10
   ATP + Ala-Ala + UDP-N-acetylmuramoyl-L-alanyl-gamma-D-glutamyl-L-lysine → ADP + Phosphate + H+ + UDPMurAc(oyl-L-Ala-D-gamma-Glu-L-Lys-D-Ala-D-Ala)  (cytosol)

3. UDPMurAc(oyl-L-Ala-D-gamma-Glu-L-Lys-D-Ala-D-Ala):undecaprenyl-, EC 2.7.8.13
   Undecaprenylphosphate + UDPMurAc(oyl-L-Ala-D-gamma-Glu-L-Lys-D-Ala-D-Ala) ⇌ UMP + MurAc(oyl-L-Ala-D-gamma-Glu-L-Lys-D-Ala-D-Ala)-diphospho- undecaprenol  (cytosol)

4. UDPMurAc(oyl-L-Ala-D-gamma-Glu-L-Lys-D-Ala-D-Ala):undecaprenyl-, EC 2.7.8.13
   Undecaprenylphosphate + UDP-N-acetylmuramoyl-L-alanyl-D-glutamyl-6-carboxy-L-lysyl-D-alanyl- D-alanine ⇌ UMP + Undecaprenyl-diphospho-N-acetylmuramoyl-L-alanyl-D-glutamyl-meso-2-6-diaminopimeloyl-D-alanyl-D-alanine  (cytosol)

5. UDP-N-acetylglucosamine-N-acetylmuramyl-(pentapeptide)pyrophosphoryl-undecaprenol N-acetylglucosamine transferase, EC 2.4.1.227
   UDP-N-acetylglucosamine + Undecaprenyl-diphospho-N-acetylmuramoyl-L-alanyl-D-glutamyl-meso-2-6-diaminopimeloyl-D-alanyl-D-alanine ⇌ UDP + Undecaprenyl-diphospho-N-acetylmuramoyl--N-acetylglucosamine-L-ala-D-glu-meso-2-6-diaminopimeloyl-D-ala-D-ala  (cytosol)

6. UDP-N-acetylglucosamine-N-acetylmuramyl-(pentapeptide)pyrophosphoryl-undecaprenol N-acetylglucosamine transferase, EC 2.4.1.227
   UDP-N-acetylglucosamine + MurAc(oyl-L-Ala-D-gamma-Glu-L-Lys-D-Ala-D-Ala)-diphospho- undecaprenol ⇌ UDP + Undecaprenyl-diphospho-N-acetylmuramoyl-(N-acetylglucosamine)-L-alanyl-gamma-D-glutamyl-L-lysyl-D-alanyl-D-alanine  (cytosol)

7. Undecaprenyl-diphospho-N-acetylmuramoyl-(N-acetylglucosamine)-, EC 6.3.1.2
   ATP + NH3 + Undecaprenyl-diphospho-N-acetylmuramoyl-(N-acetylglucosamine)-L-alanyl-gamma-D-glutamyl-L-lysyl-D-alanyl-D-alanine → ADP + Phosphate + H+ + Undecaprenyl-diphospho-N-acetylmuramoyl-(N-acetylglucosamine)-L-alanyl-D-isoglutaminyl-L-lysyl-D-alanyl-D-alanine  (cytosol)

8. glycyl-tRNA:undecaprenyl-diphospho-N-acetylmuramoyl-(N-acetylglucosamine)-L-alanyl-D-isoglutaminyl-L-lysyl-D-alanyl-D-alanine N6-glycyltransferase, EC 2.3.2.-
   Undecaprenyl-diphospho-N-acetylmuramoyl-(N-acetylglucosamine)-L-alanyl-D-isoglutaminyl-L-lysyl-D-alanyl-D-alanine + Glycyl-tRNA(Gly) ⇌ tRNA(Gly) + Und-PP-MurNAc-(GlcNAc)-L-Ala-D-isoglutaminyl-L-Lys-(Gly)-D-Ala-D-Ala  (cytosol)

9. L-alanyl-tRNA:undecaprenyl-diphospho-N-acetylmuramoyl-(N-acetylglucosamine)-L-alanyl-gamma-D-glutamyl-L-lysyl-D-alanyl-D-alanine N6-alanyltransferase, EC 2.3.2.10
   Undecaprenyl-diphospho-N-acetylmuramoyl-(N-acetylglucosamine)-L-alanyl-gamma-D-glutamyl-L-lysyl-D-alanyl-D-alanine + L-Alanyl-tRNA ⇌ tRNA(Ala) + Undecaprenyl-diphospho-N-acetylmuramoyl-(N-acetylglucosamine)-L-alanyl-gamma-D-glutamyl-L-lysyl-(L-alanyl)-D-alanyl-D-alanine  (cytosol)

10. Undecaprenyl-diphosphate phosphohydrolase, EC 3.6.1.27
   H2O + Bactoprenyl diphosphate → Phosphate + H+ + Undecaprenylphosphate  (cytosol)